L-valine degradation in Streptomyces chromofuscus

Class: Amino-acid degradation. Proteins placed by automatic annotation (unreviewed entries).

Member: valine dehydrogenase (NAD(+)) (EC 1.4.1.23). Genes: IPT68_17510 (A0A7M2SZA7)
  L-valine + NAD(+) + H2O = 3-methyl-2-oxobutanoate + NH4(+) + NADH + H(+) [RHEA:30763]
